Glycolysis / Gluconeogenesis in Jannaschia donghaensis CECT 7802
Subsystem of EMBL GEMs Jannaschia donghaensis CECT 7802, a genome-scale metabolic model of Jannaschia donghaensis CECT 7802. It holds 20 reactions and 25 genes.
The model file names no subsystems; reactions are grouped by the subsystem or pathway that their identifiers have in BiGG, VMH, KEGG or MetaCyc, so a group may be only a fragment of its pathway.

reaction | equation | compartment | EC | gene rule | PMID
ENO: Enolase | D-Glycerate 2-phosphate <-> H2O + Phosphoenolpyruvate | cytosol | 4.2.1.11 | WP_055086149.1 | -
PYK: Pyruvate kinase | ADP + H+ + Phosphoenolpyruvate -> ATP + Pyruvate | cytosol | 2.7.1.40 | WP_055081973.1 or WP_055086684.1 | -
PPS: Phosphoenolpyruvate synthase | ATP + H2O + Pyruvate -> AMP + 2 H+ + Phosphoenolpyruvate + Phosphate | cytosol | 2.7.9.2 | WP_055083055.1 | -
FBA: Fructose-bisphosphate aldolase | D-Fructose 1,6-bisphosphate <-> Dihydroxyacetone phosphate + Glyceraldehyde 3-phosphate | cytosol | 4.1.2.13 | WP_055086664.1 | -
TPI: Triose-phosphate isomerase | Dihydroxyacetone phosphate <-> Glyceraldehyde 3-phosphate | cytosol | 5.3.1.1 | WP_055086662.1 or WP_055086802.1 | -
GAPD: Glyceraldehyde-3-phosphate dehydrogenase | Glyceraldehyde 3-phosphate + NAD+ + Phosphate <-> 3-Phospho-D-glyceroyl phosphate + H+ + NADH | cytosol | 1.2.1.59 | WP_055086660.1 or WP_055086661.1 | -
GAPDi_nadp: Glyceraldehyde-3-phosphate dehydrogenase (NAD(P)+) (phosphorylating) | 3-Phospho-D-glyceroyl phosphate + H+ + NADPH -> Glyceraldehyde 3-phosphate + NADP+ + Phosphate | cytosol | 1.2.1.59 | WP_055086661.1 | -
PGK: Phosphoglycerate kinase | 3-Phospho-D-glycerate + ATP <-> 3-Phospho-D-glyceroyl phosphate + ADP | cytosol | 2.7.2.3 | WP_055086662.1 | -
FBP: Fructose-bisphosphatase | D-Fructose 1,6-bisphosphate + H2O -> D-Fructose 6-phosphate + Phosphate | cytosol | 3.1.3.11 | WP_055081924.1 or WP_055085743.1 or WP_055086263.1 | -
G6PI3: Glucose 6 phosphate isomerase | Beta D glucose 6 phosphate <-> D-Fructose 6-phosphate | cytosol | 5.3.1.9 | WP_055086745.1 | -
PGI: Glucose-6-phosphate isomerase | D-Glucose 6-phosphate <-> D-Fructose 6-phosphate | cytosol | 5.3.1.9 | WP_055086745.1 | -
GCCc: Glycine-cleavage complex | NAD+ + Dihydrolipolprotein -> H+ + NADH + Lipoylprotein | cytosol | 1.8.1.4 | - | -
HEX1: Hexokinase (D-glucose:ATP) | ATP + D-Glucose -> ADP + D-Glucose 6-phosphate + H+ | cytosol | 2.7.1.2 | WP_055082290.1 or WP_055083388.1 or WP_055086352.1 | -
PEPCK_re: PEPCK re | GTP + Oxaloacetate -> CO2 + GDP + Phosphoenolpyruvate | cytosol | 4.1.1.32 | WP_055085286.1 | -
PGM: Phosphoglycerate mutase | D-Glycerate 2-phosphate <-> 3-Phospho-D-glycerate | cytosol | 5.4.2.12 | WP_055083787.1 or WP_055084861.1 or WP_055086793.1 | -
GLBRAN2: 1,4-alpha-glucan branching enzyme (glycogen -> bglycogen) | Glycogen -> Branching glycogen | cytosol | 2.4.1.18 | WP_055084811.1 | -
GLDBRAN2: Glycogen debranching enzyme (bglycogen -> glycogen) | Branching glycogen -> Glycogen | cytosol | 2.4.1.18 | WP_055084120.1 | -
GLCP: Glycogen phosphorylase | Glycogen + Phosphate -> D-Glucose 1-phosphate | cytosol | - | - | -
GLGC: Glucose-1-phosphate adenylyltransferase | ATP + D-Glucose 1-phosphate + H+ -> ADPglucose + Diphosphate | cytosol | 2.7.7.27 | WP_055083625.1 or WP_083481110.1 | -
GLCS1: Glycogen synthase (ADPGlc) | ADPglucose -> ADP + Glycogen + H+ | cytosol | 2.4.1.21 | WP_055084118.1 | -

Genes: WP_055086149.1, WP_055086664.1, WP_055081924.1, WP_055085743.1, WP_055086263.1, WP_055086745.1, WP_055086660.1, WP_055086661.1, WP_055084811.1, WP_055084118.1, WP_055084120.1, WP_055083625.1, WP_083481110.1, WP_055082290.1, WP_055083388.1, WP_055086352.1, WP_055085286.1, WP_055086662.1, WP_055083787.1, WP_055084861.1, WP_055086793.1, WP_055083055.1, WP_055081973.1, WP_055086684.1, WP_055086802.1